EMBL GEMs Niabella ginsenosidivorans BS26: genome-scale metabolic model of Niabella ginsenosidivorans BS26
Built automatically with CarveMe from the RefSeq genome (Machado et al. 2018, PMID 30192979).

The model has 1696 reactions, 1231 metabolites and 691 genes. Metabolites by compartment: cytosol 846, periplasm 206, extracellular space 179.
The model file names no subsystems; reactions are grouped by the subsystem or pathway that their identifiers have in BiGG, VMH, KEGG or MetaCyc, so a group may be only a fragment of its pathway.

Subsystems (reactions, genes):
- Exchange and demand reactions: 176, 0
- Transport, Inner Membrane: 134, 48
- Glycerophospholipid metabolism: 111, 14
- Cell Envelope Biosynthesis: 108, 40
- Cofactor and Prosthetic Group Biosynthesis: 97, 84
- Alternate Carbon Metabolism: 93, 78
- Transport, Outer Membrane Porin: 89, 3
- Nucleotide Salvage Pathway: 88, 42
- Lipopolysaccharide Biosynthesis / Recycling: 68, 24
- Transport: 67, 30
- Transport, extracellular: 47, 23
- Membrane Lipid Metabolism: 42, 23
- Inorganic Ion Transport and Metabolism: 32, 16
- Purine and Pyrimidine Biosynthesis: 23, 20
- Murein Recycling: 22, 12
- Arginine and proline metabolism: 22, 20
- Transport, Outer Membrane: 20, 10
- Glycolysis / Gluconeogenesis: 20, 25
- Methionine Metabolism: 19, 14
- Tyrosine, Tryptophan, and Phenylalanine Metabolism: 18, 23
- Valine, leucine, and isoleucine metabolism: 17, 16
- Lysine metabolism: 16, 9
- Reactions with no subsystem: 16, 12
- Histidine metabolism: 15, 14
- Cysteine Metabolism: 12, 17
- Threonine and Lysine Metabolism: 12, 16
- Citric Acid Cycle: 11, 12
- Folate Metabolism: 11, 10
- PHAs Metabolism: 10, 2
- Pentose phosphate pathway: 10, 13
- Oxidative Phosphorylation: 10, 17
- Murein Biosynthesis: 10, 5
- Nitrogen metabolism: 9, 7
- Amino acids and related molecules: 9, 6
- Glycine and Serine Metabolism: 9, 13
- Pyruvate metabolism: 8, 6
- Lipids: 7, 7
- Vitamins and Cofactor Biosynthesis: 7, 7
- Phosphate and sulfur: 7, 3
- 4 hydroxyphenylacetate catabolism: 6, 3
- Aromatic Compounds Degradation, B Ketoadipate pathway: 6, 3
- Xylan Metabolism: 6, 3
- NAD Metabolism: 6, 3
- Alanine and Aspartate Metabolism: 5, 8
- Valine, leucine and isoleucine degradation: 5, 2
- Glutamate metabolism: 5, 6
- Anaplerotic Reactions: 5, 7
- Butanoate metabolism: 4, 4
- Nucleotides and nucleic acids: 4, 5
- TCA cycle: 4, 3
- Amino Acid Metabolism: 4, 3
- Carbohydrates and related molecules: 4, 3
- Methylglyoxal Metabolism: 4, 5
- Central Metabolism: 4, 9
- Galactose metabolism: 4, 2
- Glyoxylate Metabolism: 4, 2
- Glycine, serine, alanine, and threonine metabolism: 4, 3
- Aromatic Acid Breakdown: 3, 2
- Riboflavin metabolism: 3, 3
- Purine metabolism: 3, 2
- Sulfur metabolism: 3, 1
- Folate biosynthesis: 3, 2
- Terpenoid backbone biosynthesis: 3, 1
- Energy Metabolism: 3, 1
- Fructose and mannose metabolism: 3, 4
- Mannan Metabolism: 3, 1
- Coenzymes and prosthetic groups: 3, 2
- Fatty Acid Degradation: 2, 3
- Propanoate metabolism: 2, 3
- Nucleotide Metabolism: 2, 2
- Nucleotides: 2, 3
- Redox Metabolism: 2, 2
- Alternate Carbon and Nitrogen source, Amines and Polyamines Metabolism: 2, 1
- Starch and sucrose metabolism: 2, 2
- cyanophycin metabolism: 2, 2
- Pyrimidine metabolism: 2, 2
- Polyprenyl Metabolism: 2, 1
- Fatty acid activation: 2, 1
- Respiratory chain: 2, 3
- Putative Transporters: 2, 1
- Glucan Metabolism: 2, 2
- Glutathione metabolism: 2, 1
- Fatty acid synthesis: 2, 2
- Laminarine Metabolism: 2, 2
- Biomass and maintenance functions: 2, 3
- Gluconeogenesis: 2, 1
- Respiration: 2, 2
- Pentose and glucuronate interconversions: 2, 1
- Urea cycle and metabolism of amino groups: 1, 0
- Pyruvate Met: 1, 1
- IMP Biosynthesis: 1, 2
- Stickland Reaction: 1, 1
- Glycerolipid metabolism: 1, 2
- Starch metabolism: 1, 1
- Other function: 1, 1
- Transport, ABC system: 1, 0
- Lysine biosynthesis: 1, 1
- UTP/CTP de novo Synthesis: 1, 1
- Fatty Acid Metabolism: 1, 0
- Methane metabolism: 1, 2
- Membrane bioenergetics: 1, 0
- Photosynthesis: 1, 0
- Glycolysis: 1, 2
- Membrane Metabolism: 1, 0
- Glycogen Metabolism: 1, 1
- Glyoxylate and dicarboxylate metabolism: 1, 1
- Other Amino Acid Metabolism: 1, 1
- Tyrosine metabolism: 1, 1
- Citrate cycle (TCA cycle): 1, 1
- Fatty acid elongation: 1, 2
- Nicotinate and nicotinamide metabolism: 1, 1
- Other: 1, 0
- Nitrite metabolism: 1, 1
- Aromatic Compound degradation: 1, 0
- CoA Biosynthesis: 1, 1
- Vitamin B6 metabolism: 1, 1
- Pyridoxine Metabolism: 1, 1
- Raffinose Metabolism: 1, 1
- Alternate Carbon source: 1, 1
- Secondary transporters: 1, 1
- Glycogen and sucrose metabolism: 1, 1
- Oxidoreduction of electron transfer metabolites: 1, 1
- Lipopolysaccharide biosynthesis: 1, 1
- Cofactor and Prosthetic Group Metabolism: 1, 3
- Tryptophan metabolism: 1, 2
- Aminosugar metabolism: 1, 2

Biomass reaction Biomass reaction: 0.000215957 10-Formyltetrahydrofolate + 0.497466 L-Alanine + 0.000215957 S-Adenosyl-L-methionine + 0.286451 L-Arginine + 0.233442 L-Asparagine + 0.233442 L-Aspartate + 52.4155 ATP + 0.00504062 Calcium + 0.00504062 Chloride + 0.000557809 Coenzyme A + 9.68419e-05 Co2+ + 0.129292 CTP + 0.000686609 Cu2+ + 0.0886878 L-Cysteine + 0.0253397 DATP + 0.0261638 DCTP + 0.0261638 DGTP + 0.0253397 DTTP + 0.000215957 Flavin adenine dinucleotide oxidized + 0.00650293 Fe2+ + 0.00756142 Fe3+ + 0.254849 L-Glutamine + 0.254849 L-Glutamate + 0.59329 Glycine + 0.208303 GTP + 47.0666 H2O + 0.0917461 L-Histidine + 0.281354 L-Isoleucine + 0.189029 Potassium + 0.436303 L-Leucine + 0.332324 L-Lysine + 0.148832 L-Methionine + 0.00840103 Magnesium + 0.000215957 5,10-Methylenetetrahydrofolate + 0.000669178 Mn2+ + 9.68419e-05 Menaquinol 8 + 0.00177318 Nicotinamide adenine dinucleotide + 0.000432883 Nicotinamide adenine dinucleotide phosphate + 0.179414 L-Phenylalanine + 0.214074 L-Proline + 0.000215957 Pyridoxal 5'-phosphate + 0.000215957 Riboflavin + 0.208977 L-Serine + 0.004201 Sulfate + 0.000215957 5,6,7,8-Tetrahydrofolate + 0.000215957 Thiamine diphosphate + 0.245675 L-Threonine + 0.0550478 L-Tryptophan + 0.133541 L-Tyrosine + 0.0968419 Undecaprenyl-diphospho-N-acetylmuramoyl-(N-acetylglucosamine)-L-ala-D-glu-meso-2,6-diaminopimeloyl-D-ala-D-ala + 0.139553 UTP + 0.409798 L-Valine + 0.000330231 Zinc => 52.2462 ADP + 52.2462 H+ + 52.242 Phosphate + 0.749462 Diphosphate